Pentose phosphate pathway in Ilyobacter polytropus DSM 2926

Class: Carbohydrate degradation. Proteins placed by automatic annotation (unreviewed entries).

Sub-pathway: D-glyceraldehyde 3-phosphate and beta-D-fructose 6-phosphate from D-ribose 5-phosphate and D-xylulose 5-phosphate (non-oxidative stage)
Step 2 of 3: transaldolase (EC 2.2.1.2). Genes: tal (Ilyop_2515, E3HDT8)
  D-sedoheptulose 7-phosphate + D-glyceraldehyde 3-phosphate = D-erythrose 4-phosphate + beta-D-fructose 6-phosphate [RHEA:17053]

Sub-pathway: D-ribulose 5-phosphate from D-glucose 6-phosphate (oxidative stage)
Step 1 of 3: glucose-6-phosphate dehydrogenase (NADP(+)) (EC 1.1.1.49); glucose-6-phosphate dehydrogenase [NAD(P)(+)] (EC 1.1.1.363). Genes: zwf (Ilyop_2787, E3HD66)
  D-glucose 6-phosphate + NADP(+) = 6-phospho-D-glucono-1,5-lactone + NADPH + H(+) [RHEA:15841]
Step 2 of 3: 6-phosphogluconolactonase (EC 3.1.1.31). Genes: pgl (Ilyop_2786, E3HD65)
  6-phospho-D-glucono-1,5-lactone + H2O = 6-phospho-D-gluconate + H(+) [RHEA:12556]
